A KEGG organism pathway
Organism: Bremia lactucae (lettuce downy mildew) (Eukaryotes > Protists > Stramenopiles > Oomycetes)
The steps and any description are KEGG's general ones. This genome's genes are matched to them by orthology.
Only part of this genome's gene assignments is listed here.

Reactions:
OPC8-CoA => trans-2-Enoyl-OPC8-CoA. OPC8-CoA + FAD <=> trans-2-Enoyl-OPC8-CoA + FADH2 (R07888, EC 1.3.3.6). Catalysed by acyl-CoA oxidase: CCR75_004642 (94348399).
3-Oxo-OPC8-CoA => OPC6-CoA. OPC6-CoA + Acetyl-CoA <=> CoA + 3-Oxo-OPC8-CoA (R07891, EC 2.3.1.16). Catalysed by acetyl-CoA acyltransferase 1: CCR75_003398 (94347164).
OPC6-CoA => trans-2-Enoyl-OPC6-CoA. OPC6-CoA + FAD <=> trans-2-Enoyl-OPC6-CoA + FADH2 (R07892, EC 1.3.3.6). Catalysed by acyl-CoA oxidase: CCR75_004642.
3-Oxo-OPC6-CoA => OPC4-CoA. OPC4-CoA + Acetyl-CoA <=> CoA + 3-Oxo-OPC6-CoA (R07895, EC 2.3.1.16). Catalysed by acetyl-CoA acyltransferase 1: CCR75_003398.
OPC4-CoA => trans-2-Enoyl-OPC4-CoA. OPC4-CoA + FAD <=> trans-2-Enoyl-OPC4-CoA + FADH2 (R07896, EC 1.3.3.6). Catalysed by acyl-CoA oxidase: CCR75_004642.
3-Oxo-OPC4-CoA => (+)-7-Isojasmonic acid CoA. (+)-7-Isojasmonic acid CoA + Acetyl-CoA <=> CoA + 3-Oxo-OPC4-CoA (R07899, EC 2.3.1.16). Catalysed by acetyl-CoA acyltransferase 1: CCR75_003398.

This pathway is alpha-Linolenic acid metabolism - Bremia lactucae (lettuce downy mildew).
KEGG pathway blac00592
Class: Metabolism > Lipid metabolism
